Organism: Monodon monoceros. Proteins placed by automatic annotation (unreviewed entries).

Sub-pathway: serotonin from L-tryptophan
Step 1 of 2: tryptophan 5-monooxygenase (EC 1.14.16.4). Genes: TPH1 (A0A8C6CER5), TPH2 (A0A8C6FAA1)
  (6R)-L-erythro-5,6,7,8-tetrahydrobiopterin + L-tryptophan + O2 = 5-hydroxy-L-tryptophan + (4aS,6R)-4a-hydroxy-L-erythro-5,6,7,8-tetrahydrobiopterin [RHEA:16709]

Pathway: serotonin biosynthesis (aromatic compound metabolism) in Monodon monoceros.
